Protein modification > acetylation > NatC N-terminal acetylase complex > catalytic component NAA30
Acer truncatum, MapMan bin assignment (PLAZA 5.0)

Identifier: 18.2.3.1
Parent bin: Protein modification > acetylation > NatC N-terminal acetylase complex

Genes assigned to this bin (1):
- Atru.chr6.2696
